Pathway: Nonribosomal peptide structures - Nocardioides sp. JS614
KEGG pathway nca01054
Organism: Nocardioides sp. JS614 (Prokaryotes > Bacteria > Actinomycetota > Nocardioides)
Genes are placed on KEGG's reference pathway by orthology. The organism may not use every step.
Class: Metabolism > Metabolism of terpenoids and polyketides

## Genes
Noca_4055: aspartate racemase [K01779; EC 5.1.1.13]
Noca_4364: aspartate racemase [K01779; EC 5.1.1.13]
